Lipopolysaccharide biosynthesis in Noviherbaspirillum galbum

Class: Bacterial outer membrane biogenesis. Proteins placed by automatic annotation (unreviewed entries).

Member: 3-deoxy-8-phosphooctulonate synthase (EC 2.5.1.55). Genes: kdsA (G3574_11910, A0A6B3SSI4)
  D-arabinose 5-phosphate + phosphoenolpyruvate + H2O = 3-deoxy-alpha-D-manno-2-octulosonate-8-phosphate + phosphate [RHEA:14053]
